Protoheme biosynthesis in Rubellimicrobium mesophilum DSM 19309

Class: Porphyrin-containing compound metabolism. Proteins placed by automatic annotation (unreviewed entries).

Sub-pathway: protoheme from protoporphyrin-IX
Step 1 of 1: protoporphyrin ferrochelatase (EC 4.98.1.1); coproporphyrin ferrochelatase (EC 4.99.1.9). Genes: hemH (Rumeso_03077, A0A017HM13)
  heme b + 2 H(+) = protoporphyrin IX + Fe(2+) [RHEA:22584]
  Fe-coproporphyrin III + 2 H(+) = coproporphyrin III + Fe(2+) [RHEA:49572]
